Organism: Mus musculus (translated from human by orthology)
Modification: phosphorylation
Evidence: text mining, prediction, high-throughput screens or automatic expansion of pathway diagrams; not curated as such by hand; the effect may be indirect

Proteins and sites reported downstream:
- Irs1: Ser632 [REACH; PMID 27872488]; Ser635 [REACH; PMID 27872488]
- Mtor: Ser2448 [REACH; PMID 31710966]
- Rps6: Ser236 [REACH; PMID 26608079]

Upstream protein: Deptor
Protein name: DEP domain-containing mTOR-interacting protein